Organism: Streptomyces morookaense. Proteins placed by automatic annotation (unreviewed entries).

Sub-pathway: L-seryl-tRNA(Sec) from L-serine and tRNA(Sec)
Step 1 of 1: serine--tRNA ligase (EC 6.1.1.11). Genes: serS (HG542_03415, A0A7Y7B0B7)
  tRNA(Ser) + L-serine + ATP = L-seryl-tRNA(Ser) + AMP + diphosphate + H(+) [RHEA:12292]
  tRNA(Sec) + L-serine + ATP = L-seryl-tRNA(Sec) + AMP + diphosphate + H(+) [RHEA:42580]

Pathway: selenocysteinyl-tRNA(Sec) biosynthesis (aminoacyl-trna biosynthesis) in Streptomyces morookaense.
